UDP-alpha-D-glucuronate biosynthesis in Caulobacter radicis

Class: Nucleotide-sugar biosynthesis. Proteins placed by automatic annotation (unreviewed entries).

Sub-pathway: UDP-alpha-D-glucuronate from UDP-alpha-D-glucose
Step 1 of 1: UDP-glucose 6-dehydrogenase (EC 1.1.1.22). Genes: DDF65_09360 (A0A2T9JIG9)
  UDP-alpha-D-glucose + 2 NAD(+) + H2O = UDP-alpha-D-glucuronate + 2 NADH + 3 H(+) [RHEA:23596]
